5-phospho-alpha-D-ribose 1-diphosphate biosynthesis in Devosia lucknowensis

Class: Metabolic intermediate biosynthesis. Proteins placed by automatic annotation (unreviewed entries).

Sub-pathway: 5-phospho-alpha-D-ribose 1-diphosphate from D-ribose 5-phosphate (route I)
Step 1 of 1: ribose-phosphate diphosphokinase (EC 2.7.6.1). Genes: prs (SAMN06295905_1963, A0A1Y6FAQ0)
  D-ribose 5-phosphate + ATP = 5-phospho-alpha-D-ribose 1-diphosphate + AMP + H(+) [RHEA:15609]

Sub-pathway: 5-phospho-alpha-D-ribose 1-diphosphate from D-ribose 5-phosphate (route II)
Step 3 of 3: ribose 1,5-bisphosphate phosphokinase (EC 2.7.4.23). Genes: phnN (SAMN06295905_2892, A0A1Y6G639)
  alpha-D-ribose 1,5-bisphosphate + ATP = 5-phospho-alpha-D-ribose 1-diphosphate + ADP [RHEA:20109]

Not placed at a step:
Member: phosphopentomutase (EC 5.4.2.7). Genes: deoB (SAMN06295905_0058, A0A1Y6EAU5)
  alpha-D-ribose 1-phosphate = D-ribose 5-phosphate [RHEA:18793]
  2-deoxy-alpha-D-ribose 1-phosphate = 2-deoxy-D-ribose 5-phosphate [RHEA:27658]
